A KEGG organism pathway
Organism: Gemella haemolysans (Prokaryotes > Bacteria > Bacilli > Gemella)
Derived from the reference map by orthology, which does not show that the pathway is active here.
Only part of this genome's gene assignments is listed here.

[Reaction sequence 1]
Step 1: beta-D-Glucose 6-phosphate => D-Glucono-1,5-lactone 6-phosphate. beta-D-Glucose 6-phosphate + NADP+ <=> D-Glucono-1,5-lactone 6-phosphate + NADPH + H+ (R02736, EC 1.1.1.363, 1.1.1.49). Catalysed by glucose-6-phosphate 1-dehydrogenase: zwf (NCTC10459_01508). Alternatively: beta-D-Glucose 6-phosphate + NAD+ <=> D-Glucono-1,5-lactone 6-phosphate + NADH + H+ (R10907, EC 1.1.1.363). Catalysed by glucose-6-phosphate 1-dehydrogenase: zwf.
Step 2: D-Glucono-1,5-lactone 6-phosphate => 6-Phospho-D-gluconate. D-Glucono-1,5-lactone 6-phosphate + H2O <=> 6-Phospho-D-gluconate (R02035, EC 3.1.1.31). Catalysed by 6-phosphogluconolactonase: NCTC10459_00151.
Step 3: 6-Phospho-D-gluconate => D-Ribulose 5-phosphate. 6-Phospho-D-gluconate + NADP+ <=> D-Ribulose 5-phosphate + CO2 + NADPH + H+ (R01528, EC 1.1.1.44). Catalysed by 6-phosphogluconate dehydrogenase: yqjI (NCTC10459_01509). Alternatively: 6-Phospho-D-gluconate + NAD+ <=> D-Ribulose 5-phosphate + CO2 + NADH + H+ (R10221, EC 1.1.1.343). Catalysed by 6-phosphogluconate dehydrogenase: yqjI.
Step 4: D-Ribulose 5-phosphate <=> D-Xylulose 5-phosphate (R01529, EC 5.1.3.1). Catalysed by ribulose-phosphate 3-epimerase: rpe (NCTC10459_01072).
Step 5: From the product of step 3: D-Ribulose 5-phosphate <=> D-Ribose 5-phosphate. D-Ribose 5-phosphate <=> D-Ribulose 5-phosphate (R01056, EC 5.3.1.6). Catalysed by ribose 5-phosphate isomerase A: rpiA (NCTC10459_00198).
Step 6: D-Ribose 5-phosphate + D-Xylulose 5-phosphate <=> Sedoheptulose 7-phosphate + D-Glyceraldehyde 3-phosphate. Sedoheptulose 7-phosphate + D-Glyceraldehyde 3-phosphate <=> D-Ribose 5-phosphate + D-Xylulose 5-phosphate (R01641, EC 2.2.1.1). Catalysed by transketolase: tkt (NCTC10459_00928).
Step 7: Sedoheptulose 7-phosphate + D-Glyceraldehyde 3-phosphate <=> D-Erythrose 4-phosphate + D-Fructose 6-phosphate (R08575, EC 2.2.1.2). Catalysed by transaldolase: tal (NCTC10459_01297).
Step 8: D-Erythrose 4-phosphate + D-Xylulose 5-phosphate <=> D-Fructose 6-phosphate + D-Glyceraldehyde 3-phosphate. D-Fructose 6-phosphate + D-Glyceraldehyde 3-phosphate <=> D-Erythrose 4-phosphate + D-Xylulose 5-phosphate (R01067, EC 2.2.1.1). Catalysed by transketolase: tkt.
Step 9: D-Fructose 6-phosphate <=> alpha-D-Glucose 6-phosphate. alpha-D-Glucose 6-phosphate <=> D-Fructose 6-phosphate (R13199, EC 5.3.1.9). Catalysed by glucose-6-phosphate isomerase: pgi (NCTC10459_01339).
Step 10: alpha-D-Glucose 6-phosphate <=> beta-D-Glucose 6-phosphate (R02739, EC 5.3.1.9). Catalysed by glucose-6-phosphate isomerase: pgi.

[Reaction sequence 2 (genes listed for only part of it)]
Step 1: D-Ribulose 5-phosphate + Formaldehyde <=> D-arabino-Hex-3-ulose 6-phosphate. Reaction R05338.
Step 2: D-arabino-Hex-3-ulose 6-phosphate <=> D-Fructose 6-phosphate. Reaction R05339.
Step 3: D-Fructose 6-phosphate => D-Fructose 1,6-bisphosphate. ATP + D-Fructose 6-phosphate <=> ADP + D-Fructose 1,6-bisphosphate (R00756, EC 2.7.1.11). Catalysed by 6-phosphofructokinase 1: pfkA (NCTC10459_01650).
Step 4: D-Fructose 1,6-bisphosphate <=> D-Glyceraldehyde 3-phosphate. D-Fructose 1,6-bisphosphate <=> Glycerone phosphate + D-Glyceraldehyde 3-phosphate (R01068, EC 4.1.2.13). Catalysed by fructose-bisphosphate aldolase, class II: fba (NCTC10459_00785).

[Further reactions]
  D-Ribose 5-phosphate <=> 5-Phospho-alpha-D-ribose 1-diphosphate. ATP + D-Ribose 5-phosphate <=> AMP + 5-Phospho-alpha-D-ribose 1-diphosphate (R01049, EC 2.7.6.1). Catalysed by ribose-phosphate pyrophosphokinase: prs (NCTC10459_01157).
  D-Fructose 1,6-bisphosphate => D-Fructose 6-phosphate. D-Fructose 1,6-bisphosphate + H2O <=> D-Fructose 6-phosphate + Orthophosphate (R00762, EC 3.1.3.11). Catalysed by fructose-1,6-bisphosphatase III: fbp (NCTC10459_01188).
  alpha-D-Glucose 6-phosphate <=> beta-D-Fructose 6-phosphate (R02740, EC 5.3.1.9). Catalysed by glucose-6-phosphate isomerase: pgi.
  alpha-D-Ribose 1-phosphate <=> D-Ribose 5-phosphate (R01057, EC 5.4.2.2). Catalysed by phosphoglucomutase: pgcA (NCTC10459_00516).
  2-Deoxy-D-ribose 5-phosphate <=> D-Glyceraldehyde 3-phosphate. 2-Deoxy-D-ribose 5-phosphate <=> D-Glyceraldehyde 3-phosphate + Acetaldehyde (R01066, EC 4.1.2.4). Catalysed by deoxyribose-phosphate aldolase: deoC (NCTC10459_01142).

This pathway is Pentose phosphate pathway - Gemella haemolysans.
KEGG pathway gha00030
Class: Metabolism > Carbohydrate metabolism

[Modules complete in this genome]
  Pentose phosphate pathway (Pentose phosphate cycle) (M00004)
  PRPP biosynthesis, ribose-5P => PRPP (M00005)
  Pentose phosphate pathway, oxidative phase, glucose-6P => ribulose-5P (M00006)
  Pentose phosphate pathway, non-oxidative phase, fructose-6P => ribose-5P (M00007)
